Cytoskeleton organisation > microfilament network > actin-membrane compartment interaction > NET-type actin-membrane nexus protein families > actin-binding protein (NET2)
Glycine max, MapMan bin assignment (MapMan store resource 533)

Identifier: 20.2.5.1.2
Parent bin: Cytoskeleton organisation > microfilament network > actin-membrane compartment interaction > NET-type actin-membrane nexus protein families

Genes assigned to this bin (9):
glyma.12g137200, glyma.18g147300, LOC100784970, LOC100787852, LOC100796838, LOC100799426, LOC100805236, LOC100816005, LOC100818521
